Organism: Endocarpon pusillum. Proteins placed by automatic annotation (unreviewed entries).

Sub-pathway: dehydro-D-arabinono-1,4-lactone from D-arabinose
Step 2 of 2: D-arabinono-1,4-lactone oxidase (EC 1.1.3.37). Genes: GJ744_005194 (A0A8H7A4Z6)
  D-arabinono-1,4-lactone + O2 = dehydro-D-arabinono-1,4-lactone + H2O2 + H(+) [RHEA:23756]

Pathway: D-erythroascorbate biosynthesis (cofactor biosynthesis) in Endocarpon pusillum.
